Cadherin signaling - Chelonoidis abingdonii (Abingdon island giant tortoise)
KEGG pathway cabi04519
Organism: Chelonoidis abingdonii (Abingdon island giant tortoise) (Eukaryotes > Animals > Reptiles > Testudines)
Genes are placed on KEGG's reference pathway by orthology. The organism may not use every step.

Interactions and regulation (reference wiring, genes placed by orthology)
- The complex of WASF1 + ABI2 + BRK1 + NCKAP1L/NCKAP1 + CYFIP1/CYFIP2 activates ARPC5L group (ARPC5L, ARPC5, ARPC4, ARPC3, ARPC1B, ARPC1A, ACTR3, ACTR2, ARPC2, 116817569 [ACTR3], 116838795 [ACTR2]).
- ARPC5L group activates ACTB group (ACTB, ACTRT3, ACTL8, ACTG1, ACTBL2, 116819599 [ACTB_G1], 116820837 [ACTB_G1], 116834747 [ACTB_G1], 116836264 [ACTB_G1], 116836306 [ACTB_G1]).
- WNT16 group (WNT16, WNT4, WNT1, WNT2B, WNT2, WNT3A, WNT3, WNT5A, WNT5B, WNT6, WNT7B, WNT7A, WNT8A, WNT8B, WNT10A, WNT10B, WNT11, WNT9A, WNT9B, 116837447 [WNT4], 116834703 [WNT11]) activates the complex of LRP5/LRP6 + FZD9 group (FZD9, FZD10, FZD2, FZD5, FZD8, FZD3, FZD1, FZD7, FZD4, FZD6).
- The complex of LRP5/LRP6 + FZD9 group activates DVL1/DVL3/DVL2.
- DVL1/DVL3/DVL2 inhibits the complex of GSK3B + AXIN1/AXIN2 + APC/APC2.
- CDH2 group (CDH2, CDH4, CDH5, CDH11, CDH12, CDH13, CDH15, CDH16, CDH17, CDH18, CDH20, CDH19, CDH26, CDH23, CDH22, CDH1, 116819570 [CDH3], 116831759 [CDH7], 116820718 [CDH10]) dissociates from CTNND1/CTNND2 and CTNNB1.
- CTNND1/CTNND2 activates VAV2/VAV1/VAV3.
- CTNND1/CTNND2 inhibits RHOA/116818892 [RHOA].
- VAV2/VAV1/VAV3 activates CDC42 and RAC1/RAC2/RAC3.
- RHOA/116818892 [RHOA] activates ROCK1/ROCK2.
- ROCK1/ROCK2 indirectly activates CHUK/IKBKB/IKBKG.
- CHUK/IKBKB/IKBKG phosphorylates NFKBIA.
- NFKBIA dissociates from the complex of NFKB1 + RELA.
- CTNNB1 indirectly activates CTNNB1.
- CTNNB1 dissociates from CTNNA2/CTNNA3/CTNNA1.
- CTNNB1 activates the complex of LEF1 group (LEF1, TCF7, TCF7L2, TCF7L1) + CREBBP/EP300.
- CTNNA2/CTNNA3/CTNNA1 inhibits CHUK/IKBKB/IKBKG.
- GSK3B inhibits CTNNB1 by phosphorylation.
- The complex of 116829416 [PCDHA] + 116820216 [PCDHB]/116820218 [PCDHB] inhibits PTK2B and PTK2.
- PTK2B inhibits RAC1/RAC2/RAC3.
- PTK2B inhibits GSK3B by phosphorylation.
- RAC1/RAC2/RAC3 activates WASF1.
- AXIN1/AXIN2 activates the complex of GSK3B + APC/APC2 + CSNK1A1.
- PPP1R1B inhibits PPP1CB/PPP1CA/PPP1CC.
- CDH2 group binds CTNNB1, JUP and CTNND1/CTNND2.
- CDH2 group activates EGFR/ERBB2, FGFR1, MET/116830742 [MET], FLT4/KDR, IGF1R and PDGFRA/PDGFRB.
- CTNND1/CTNND2 activates ARHGAP35.
- ARHGAP35 inhibits RHOA/116818892 [RHOA].
- JUP binds CTNNA2/CTNNA3/CTNNA1.
- CTNNA2/CTNNA3/CTNNA1 binds WTIP/LIMD1, ACTB group and AFDN group (AFDN, LIMA1, TJP1, VCL, ACTN1, ACTN4, 116816026 [FMN1]).
- CTNNA2/CTNNA3/CTNNA1 activates the complex of WWC1 + NF2/116821320 [NF2].
- WTIP/LIMD1 indirectly activates the complex of TEAD4/TEAD3/TEAD1 + YAP1/WWTR1.
- WTIP/LIMD1 inhibits the complex of LATS1/LATS2 + MOB1B/MOB1A.
- The complex of LATS1/LATS2 + MOB1B/MOB1A inhibits the complex of TEAD4/TEAD3/TEAD1 + YAP1/WWTR1 by phosphorylation.
- AFDN group binds ACTB group.
- CTNNB1 binds CTNNA2/CTNNA3/CTNNA1.
- WWC1 activates the complex of LATS1/LATS2 + MOB1B/MOB1A.
- NF2/116821320 [NF2] activates the complex of SAV1 + STK3.
- The complex of SAV1 + STK3 activates LATS1/LATS2 by phosphorylation.
- PCDH11X group (PCDH11X, PCDH9, PCDH20, PCDH7, PCDH1) inhibits PPP1CB/PPP1CA/PPP1CC and CTNNB1.
- PCDH10 group (PCDH10, PCDH19, PCDH12, PCDH8, PCDH17, PCDH18, 116826892 [PCDH12_17_18], 116837411 [PCDH12_17_18]) indirectly activates the complex of GSK3B + APC/APC2 + CSNK1A1.
- PCDH10 group activates TAOK1/TAOK3/116832398 [TAO].
- PCDH10 group binds CDH2/CDH11.
- TAOK1/TAOK3/116832398 [TAO] activates MAP2K3 by phosphorylation.
- MAP2K3 activates MAPK12 group (MAPK12, MAPK11, MAPK14, MAPK13) by phosphorylation.
- MAPK12 group activates the complex of CDH2 + PCDH10 group + TAOK1/TAOK3/116832398 [TAO].
- EGFR/ERBB2 indirectly activates RRAS2 group (RRAS2, RRAS, MRAS, HRAS, KRAS, NRAS, 116840087 [KRAS]).
- RRAS2 group activates RAF1.
- RAF1 activates MAP2K1/MAP2K2 by phosphorylation.
- MAP2K1/MAP2K2 activates MAPK1 by phosphorylation.
- PCDH10 group binds CDH2 and the complex of WASF1 + ABI2 + BRK1 + NCKAP1L/NCKAP1 + CYFIP1/CYFIP2.
- The complex of WASF1 + ABI2 + BRK1 + NCKAP1L/NCKAP1 + CYFIP1/CYFIP2 activates ARPC5L group.
- ACTB group indirectly activates CDH2 and GABRR3 group (GABRR3, GABRA5, GABRA3, GABRA4, GABRA1, GABRA6, GABRB3, GABRB1, GABRB2, GABRD, GABRG3, GABRG1, GABRG2, GABRP, 116824374 [GABRR], 116824375 [GABRR], 116827578 [GABRB], 116820021 [GABRE], 116826651 [GABRP], 116820008 [GABRQ]).
- PCDH10 group binds GABRR3 group.
- ERBIN inhibits SHOC2.
- SHOC2 activates RRAS2 group.
- PKP1 inhibits the complex of YWHAB group (YWHAB, YWHAQ, YWHAZ, YWHAE, YWHAG, YWHAH) + YAP1/WWTR1.
- PKP2 indirectly activates YAP1/WWTR1.
- PCDH15 binds CDH23.
- CDH23 binds USH1C/USH1G.
- USH1C/USH1G binds MYO1B group (MYO1B, MYO1F, MYO1E, MYO1A, MYO1C, MYO1D, MYO1G, MYO1H, MYO7A, 116825340 [MYO1]).
- CDH23 binds PCDH15.
- PCDH15 binds the complex of LHFPL1 group (LHFPL1, LHFPL2, LHFPL6, LHFPL4, LHFPL3, LHFPL5) + TMIE + TMC3 group (TMC3, TMC2, TMC4, TMC1, TMC6, TMC5, TMC7) + CIB2.
- WNT16 group activates the complex of LRP5/LRP6 + FZD9 group.
- The complex of LRP5/LRP6 + FZD9 group indirectly activates CTNNB1.
- CTNNB1 activates the complex of LEF1 group + CREBBP/EP300.
- The complex of DSG2/116824001 [DSG4] + DSC1 binds the complex of PKP3/PKP1/PKP2 + DSP + JUP.
- The complex of DSG2/116824001 [DSG4] + DSC1 indirectly activates GJA1 and SCN3B group (SCN3B, SCN1B, SCN2B, SCN4B, 116836902 [SCN5A]).
- The complex of PKP3/PKP1/PKP2 + DSP + JUP binds KRT18 group (KRT18, KRT23, DES, VIM, 116829889 [KRT1], 116839433 [KRT1], 116824857 [DES]).
- JUP inhibits CTNNB1.
- DCHS1/DCHS2 binds FAT4.
- FAT4 binds AMOTL1/AMOTL2, the complex of MPDZ + PALS1 and ATN1/RERE.
- CELSR3/CELSR2/CELSR1 binds the complex of CELSR3/CELSR2/CELSR1 + VANGL2/VANGL1.
- FAT3/FAT2/FAT1 binds ATN1/RERE, ABI2 group (ABI2, NCKAP1L, NCKAP1, CYFIP1, CYFIP2, BRK1, WASF1) and EVL/ENAH/VASP.
- VANGL2/VANGL1 activates PRICKLE3/PRICKLE2/PRICKLE1.
- WNT5A group (WNT5A, WNT5B, WNT11, 116834703 [WNT11]) activates the complex of CELSR3/CELSR2/CELSR1 + FZD9 group.
- The complex of CELSR3/CELSR2/CELSR1 + FZD9 group activates the complex of DVL1/DVL3/DVL2 + ANKRD6.
- The complex of DVL1/DVL3/DVL2 + ANKRD6 activates DAAM1/DAAM2.
- The complex of DVL1/DVL3/DVL2 + ANKRD6 indirectly activates RAC1/RAC2/RAC3.
- DAAM1/DAAM2 dissociates from RHOA/116818892 [RHOA].
- RHOA/116818892 [RHOA] indirectly activates MAPK8/MAPK10/MAPK9.
- RAC1/RAC2/RAC3 indirectly activates MAPK8/MAPK10/MAPK9.

Genes
- WNT2B (116837780): protein Wnt-2b [K00182]
- WNT2 (116838611): protein Wnt-2 [K00182]
- WNT3A (116816304): wingless-type MMTV integration site family, member 3 [K00312]
- WNT3 (116840147): proto-oncogene Wnt-3 isoform X1 [K00312]
- WNT4 (116817600): protein Wnt-4 [K00408]
- 116837447: wingless-type MMTV integration site family, member 4 [K00408]
- WNT5A (116833087): protein Wnt-5a [K00444]
- WNT5B (116834547): protein Wnt-5b [K00444]
- WNT6 (116815230): LOW QUALITY PROTEIN: protein Wnt-6 [K00445]
- WNT7B (116815009): protein Wnt-7b isoform X1 [K00572]
- WNT7A (116829549): protein Wnt-7a isoform X1 [K00572]
- WNT8A (116823422): protein Wnt-8a [K00714]
- WNT8B (116823610): protein Wnt-8b [K00714]
- WNT9A (116816303): wingless-type MMTV integration site family, member 9 [K01064]
- WNT9B (116840158): protein Wnt-9b [K01064]
- WNT10A (116815232): protein Wnt-10a [K01357]
- WNT10B (116827788): protein Wnt-10b [K01357]
- 116834703: wingless-type MMTV integration site family, member 11 [K01384]
- WNT11 (116840002): protein Wnt-11 isoform X1 [K01384]
- WNT16 (116834246): protein Wnt-16 [K01558]
- APC (116817832): adenomatous polyposis coli protein isoform X1 [K02085]
- APC2 (116831262): adenomatous polyposis coli protein 2 [K02085]
- CTNNB1 (116815223): catenin beta-1 isoform X1 [K02105]
- AXIN1 (116825505): axin 1 [K02157]
- FZD2 (116834128): frizzled-2 [K02235]
- FZD3 (116831111): frizzled-3 isoform X1 [K02329]
- DVL1 (116824611): segment polarity protein dishevelled homolog DVL-1 isoform X1 [K02353]
- DVL3 (116838571): segment polarity protein dishevelled homolog DVL-3 isoform X1 [K02353]
- DVL2 (116839194): segment polarity protein dishevelled homolog DVL-2 [K02353]
- FZD4 (116829550): frizzled-4 [K02354]
- FZD5 (116816093): LOW QUALITY PROTEIN: frizzled-5 [K02375]
- FZD8 (116821242): LOW QUALITY PROTEIN: frizzled-8 [K02375]
- FZD6 (116820109): frizzled-6 [K02376]
- FZD1 (116835344): frizzled-1 [K02432]
- FZD7 (116836072): frizzled-7 [K02432]
- NFKB1 (116826296): nuclear factor NF-kappa-B p105 subunit isoform X1 [K02580]
- TCF7 (116826639): transcription factor 7 isoform X1 [K02620]
- HRAS (116820748): GTPase HRas [K02833]
- FZD9 (116828944): frizzled-9 [K02842]
- FZD10 (116831316): frizzled-10 [K02842]
- LRP5 (116837282): low-density lipoprotein receptor-related protein 5 isoform X1 [K03068]
- LRP6 (116838038): low-density lipoprotein receptor-related protein 6 isoform X1 [K03068]
- GSK3B (116836359): glycogen synthase kinase-3 beta isoform X1 [K03083; EC 2.7.11.26]
- WNT1 (116827701): proto-oncogene Wnt-1 [K03209]
- EGFR (116832636): epidermal growth factor receptor isoform X1 [K04361; EC 2.7.10.1]
- FGFR1 (116821412): fibroblast growth factor receptor 1 isoform X1 [K04362; EC 2.7.10.1]
- PDGFRA (116821225): platelet-derived growth factor receptor alpha isoform X1 [K04363; EC 2.7.10.1]
- RAF1 (116820235): RAF proto-oncogene serine/threonine-protein kinase isoform X1 [K04366; EC 2.7.11.1]
- MAP2K1 (116816669): dual specificity mitogen-activated protein kinase kinase 1 isoform X1 [K04368; EC 2.7.12.2]
- MAP2K2 (116819019): dual specificity mitogen-activated protein kinase kinase 2 [K04369; EC 2.7.12.2]
- MAPK1 (116822806): mitogen-activated protein kinase 1 [K04371; EC 2.7.11.24]
- AXIN2 (116822490): axin 2 [K04385]
- RAC1 (116837603): ras-related C3 botulinum toxin substrate 1 [K04392]
- CDC42 (116817598): cell division control protein 42 homolog isoform X1 [K04393]
- STK3 (116820844): serine/threonine-protein kinase 3 [K04412]
- TAOK1 (116829748): serine/threonine-protein kinase TAO1 [K04429; EC 2.7.11.1]
- 116832398: serine/threonine-protein kinase TAO2-like [K04429; EC 2.7.11.1]
- TAOK3 (116836420): serine/threonine-protein kinase TAO3 isoform X2 [K04429; EC 2.7.11.1]
- MAP2K3 (116826312): dual specificity mitogen-activated protein kinase kinase 3 isoform X1 [K04432; EC 2.7.12.2]
- MAPK8 (116834967): mitogen-activated protein kinase 8 isoform X1 [K04440; EC 2.7.11.24]
- MAPK10 (116836546): mitogen-activated protein kinase 10 isoform X1 [K04440; EC 2.7.11.24]
- MAPK9 (116837726): mitogen-activated protein kinase 9 isoform X1 [K04440; EC 2.7.11.24]
- MAPK12 (116818466): mitogen-activated protein kinase 12 isoform X1 [K04441; EC 2.7.11.24]
- MAPK11 (116818471): mitogen-activated protein kinase 11 isoform X1 [K04441; EC 2.7.11.24]
- MAPK14 (116839140): mitogen-activated protein kinase 14 [K04441; EC 2.7.11.24]
- MAPK13 (116839153): mitogen-activated protein kinase 13 [K04441; EC 2.7.11.24]
- CHUK (116834403): inhibitor of nuclear factor kappa-B kinase subunit alpha [K04467; EC 2.7.11.10]
- TCF7L1 (116820735): transcription factor 7-like 1 isoform X1 [K04490]
- TCF7L2 (116832677): transcription factor 7-like 2 isoform X1 [K04491]
- LEF1 (116837678): lymphoid enhancer-binding factor 1 isoform X1 [K04492]
- CREBBP (116825530): CREB-binding protein isoform X1 [K04498; EC 2.3.1.48]
- EP300 (116829048): histone acetyltransferase p300 isoform X1 [K04498; EC 2.3.1.48]
- PSEN1 (116825385): presenilin 1 [K04505; EC 3.4.23.-]
- VANGL2 (116831779): vang-like [K04510]
- VANGL1 (116836352): vang-like [K04510]
- PRICKLE3 (116818877): prickle [K04511]
- PRICKLE2 (116836989): prickle [K04511]
- PRICKLE1 (116838982): prickle [K04511]
- DAAM1 (116825944): disheveled-associated activator of morphogenesis 1 isoform X1 [K04512]
- DAAM2 (116830615): disheveled-associated activator of morphogenesis 2 isoform X1 [K04512]
- RHOA (116816496): transforming protein RhoA [K04513]
- 116818892: transforming protein RhoA-like [K04513]
- ROCK1 (116839290): rho-associated protein kinase 1 [K04514; EC 2.7.11.39]
- PSEN2 (116835398): presenilin 2 [K04522; EC 3.4.23.-]
- CELSR1 (116818190): cadherin EGF LAG seven-pass G-type receptor 1 [K04600]
- CELSR2 (116836171): cadherin EGF LAG seven-pass G-type receptor 2 [K04601]
- CELSR3 (116837154): cadherin EGF LAG seven-pass G-type receptor 3 [K04602]
- NFKBIA (116814874): NF-kappa-B inhibitor alpha [K04734]
- RELA (116838783): transcription factor p65 isoform X1 [K04735]
- 116836902: LOW QUALITY PROTEIN: sodium channel protein type 5 subunit alpha-like [K04838]
- SCN1B (116818456): voltage-gated sodium channel type I beta [K04845]
- SCN2B (116822948): voltage-gated sodium channel type II beta [K04846]
- SCN3B (116837718): voltage-gated sodium channel type III beta [K04847]
- SCN4B (116822956): voltage-gated sodium channel type IV beta [K04848]
- ERBB2 (116831381): receptor tyrosine-protein kinase erbB-2 [K05083; EC 2.7.10.1]
- IGF1R (116826364): insulin-like growth factor 1 receptor isoform X1 [K05087; EC 2.7.10.1]
- PDGFRB (116819978): platelet-derived growth factor receptor beta [K05089; EC 2.7.10.1]
- FLT4 (116820037): vascular endothelial growth factor receptor 3 isoform X1 [K05097; EC 2.7.10.1]
- KDR (116826031): vascular endothelial growth factor receptor 2 isoform X1 [K05098; EC 2.7.10.1]
- 116830742: hepatocyte growth factor receptor-like [K05099; EC 2.7.10.1]
- MET (116838616): hepatocyte growth factor receptor [K05099; EC 2.7.10.1]
- RYK (116818668): tyrosine-protein kinase RYK isoform X2 [K05128; EC 2.7.10.1]
- GABRA5 (116814661): gamma-aminobutyric acid receptor subunit alpha-5 isoform X1 [K05175]
- GABRA3 (116820017): gamma-aminobutyric acid receptor subunit alpha-3 [K05175]
- GABRA4 (116827576): gamma-aminobutyric acid receptor subunit alpha [K05175]
- GABRA1 (116833104): gamma-aminobutyric acid receptor subunit alpha-1 [K05175]
- GABRA6 (116833134): gamma-aminobutyric acid receptor subunit alpha-6 isoform X1 [K05175]
- GABRB3 (116814654): gamma-aminobutyric acid receptor subunit beta-3 [K05181]
- GABRB1 (116821453): gamma-aminobutyric acid receptor subunit beta-1 [K05181]
- 116827578: gamma-aminobutyric acid receptor subunit beta [K05181]
- GABRB2 (116833105): gamma-aminobutyric acid receptor subunit beta-2 isoform X1 [K05181]
- GABRD (116824641): gamma-aminobutyric acid receptor subunit delta [K05184]
- 116820021: gamma-aminobutyric acid receptor subunit epsilon [K05185]
- GABRG3 (116818031): gamma-aminobutyric acid receptor subunit gamma [K05186]
- GABRG1 (116831521): gamma-aminobutyric acid receptor subunit gamma-1 isoform X1 [K05186]
- GABRG2 (116833102): gamma-aminobutyric acid receptor subunit gamma-2 [K05186]
- GABRP (116818104): gamma-aminobutyric acid receptor subunit pi [K05189]
- 116826651: gamma-aminobutyric acid receptor subunit pi [K05189]
- 116824374: gamma-aminobutyric acid receptor subunit rho [K05190]
- 116824375: gamma-aminobutyric acid receptor subunit rho [K05190]
- GABRR3 (116839213): gamma-aminobutyric acid receptor subunit rho-3 isoform X1 [K05190]
- 116820008: gamma-aminobutyric acid receptor subunit theta [K05192]
- ATN1 (116821046): atrophin-1 (dentatorubral-pallidoluysian atrophy protein) [K05626]
- RERE (116824587): LOW QUALITY PROTEIN: arginine-glutamic acid dipeptide repeats protein [K05628]
- CDH1 (116819568): cadherin-1 [K05689]
- CTNND1 (116822156): catenin delta-1 isoform X1 [K05690]
- CTNNA2 (116821976): catenin alpha-2 [K05691]
- CTNNA3 (116833630): catenin alpha-3 isoform X1 [K05691]
- CTNNA1 (116833853): catenin alpha-1 isoform X1 [K05691]
- ACTB (116817560): actin, cytoplasmic 1 [K05692]
- 116819599: actin, cytoplasmic 2-like [K05692]
- 116820837: actin, cytoplasmic 1-like [K05692]
- ACTRT3 (116826762): actin-related protein T3 [K05692]
- ACTL8 (116828998): actin-like protein 8 [K05692]
- 116834747: actin, cytoplasmic type 5-like [K05692]
- ACTG1 (116834818): actin, cytoplasmic 2 [K05692]
- 116836264: actin, cytoplasmic type 5 [K05692]
- 116836306: actin, cytoplasmic type 5 [K05692]
- ACTBL2 (116839424): actin, cytoplasmic type 5-like isoform X1 [K05692]
- ACTN1 (116821503): alpha-actinin-1 isoform X1 [K05699]
- ACTN4 (116822423): alpha-actinin-4 isoform X1 [K05699]
- VCL (116819532): LOW QUALITY PROTEIN: vinculin [K05700]
- TJP1 (116824426): tight junction protein ZO-1 isoform X1 [K05701]
- AFDN (116825252): afadin isoform X1 [K05702]
- PTK2 (116838184): focal adhesion kinase 1 isoform X1 [K05725; EC 2.7.10.2]
- VAV2 (116817428): guanine nucleotide exchange factor VAV2 isoform X1 [K05730]
- VAV1 (116826502): proto-oncogene vav isoform X1 [K05730]
- VAV3 (116838491): guanine nucleotide exchange factor VAV3 isoform X1 [K05730]
- ARHGAP35 (116822426): glucocorticoid receptor DNA-binding factor 1 [K05732]
- ARHGAP35 (116828343): rho GTPase-activating protein 35 isoform X1 [K05732]
- ENAH (116823865): protein enabled homolog isoform X1 [K05746]
- CYFIP1 (116822322): cytoplasmic FMR1-interacting protein 1 isoform X1 [K05749]
- CYFIP2 (116836697): cytoplasmic FMR1-interacting protein 2 isoform X1 [K05749]
- NCKAP1L (116825293): nck-associated protein 1-like isoform X1 [K05750]
- NCKAP1 (116826798): nck-associated protein 1 isoform X1 [K05750]
- ABI2 (116821870): abl interactor 2 isoform X1 [K05751]
- BRK1 (116816497): probable protein BRICK1 [K05752]
- BRK1 (116827654): protein BRICK1 [K05752]
- WASF1 (116821450): wiskott-Aldrich syndrome protein family member 1 [K05753]
- ARPC5L (116817443): actin-related protein 2/3 complex subunit 5-like protein isoform X1 [K05754]
- ARPC5 (116820469): actin-related protein 2/3 complex subunit 5 [K05754]
- ARPC4 (116835775): actin-related protein 2/3 complex subunit 4 [K05755]
- ARPC3 (116836751): actin-related protein 2/3 complex subunit 3 [K05756]
- ARPC1B (116826316): actin-related protein 2/3 complex subunit 1B [K05757]
- ARPC1A (116826323): actin-related protein 2/3 complex subunit 1A [K05757]
- ARPC2 (116815779): actin-related protein 2/3 complex subunit 2 isoform X1 [K05758]
- PTK2B (116830885): protein-tyrosine kinase 2-beta isoform X1 [K05871; EC 2.7.10.2]
- PALS1 (116821478): MAGUK p55 subfamily member 5 [K06091]
- MPDZ (116818054): multiple PDZ domain protein [K06095]
- AMOTL1 (116814887): angiomotin like [K06104]
- AMOTL2 (116818670): angiomotin like [K06104]
- PSENEN (116839058): presenilin enhancer 2 [K06170]
- NCSTN (116831776): nicastrin [K06171]
- APH1B (116816319): gamma-secretase subunit APH-1 [K06172]
- APH1A (116830573): gamma-secretase subunit APH-1 [K06172]
- 116836952: gamma-secretase subunit APH-1 [K06172]
- PPP1CB (116830629): serine/threonine-protein phosphatase PP1-beta catalytic subunit [K06269; EC 3.1.3.16]
- PPP1CA (116833423): serine/threonine-protein phosphatase PP1-alpha catalytic subunit isoform X1 [K06269; EC 3.1.3.16]
- PPP1CC (116836730): serine/threonine-protein phosphatase PP1-gamma catalytic subunit [K06269; EC 3.1.3.16]
- VASP (116835252): vasodilator-stimulated phosphoprotein [K06274]
- CDH5 (116838501): cadherin-5 [K06533]
- YWHAE (116829440): 14-3-3 protein epsilon isoform X1 [K06630]
- MOB1B (116817719): MOB kinase activator 1 [K06685]
- MOB1A (116821199): MOB kinase activator 1 [K06685]
- ADAM10 (116821168): disintegrin and metalloproteinase domain-containing protein 10 isoform X1 [K06704; EC 3.4.24.81]
- 116838433: LOW QUALITY PROTEIN: disintegrin and metalloproteinase domain-containing protein 10-like [K06704; EC 3.4.24.81]
- CDH2 (116835846): cadherin-2 [K06736]
- 116819570: cadherin 3, type 1, P-cadherin [K06796]
- CDH4 (116837696): cadherin 4, type 1, R-cadherin [K06797]
- 116831759: cadherin 7, type 2 [K06799]
- 116820718: cadherin 10, type 2, T2-cadherin [K06802]
- CDH11 (116817723): cadherin 11, type 2, OB-cadherin [K06803]
- CDH12 (116835332): cadherin 12, type 2, N-cadherin 2 [K06804]
- CDH18 (116824889): cadherin 18, type 2 [K06805]
- CDH19 (116828815): cadherin 19, type 2 [K06806]
- CDH20 (116820042): cadherin 20, type 2 [K06807]
- CDH13 (116816704): cadherin 13, H-cadherin [K06808]
- CDH15 (116815683): cadherin 15, M-cadherin [K06809]
- CDH16 (116838500): cadherin 16, KSP-cadherin [K06810]
- CDH17 (116824653): cadherin 17, LI cadherin [K06811]
- CDH22 (116833811): cadherin 22 [K06812]
- CDH23 (116829304): cadherin 23 [K06813]
- IKBKB (116819035): inhibitor of nuclear factor kappa-B kinase subunit beta isoform X1 [K07209; EC 2.7.11.10]
- IKBKG (116823432): NF-kappa-B essential modulator [K07210]
- GJA1 (116814598): gap junction alpha-1 protein [K07372]
- DSG2 (116827620): desmoglein-2 [K07597]
- 116824001: desmoglein 4 [K07599]
- DSC1 (116824003): desmocollin 2 [K07601]
- KRT18 (116828506): keratin, type I cytoskeletal 18 [K07604]
- 116829889: keratin, type I cytoskeletal 19-like [K07604]
- KRT23 (116829892): keratin, type I cytoskeletal 23 [K07604]
- 116839433: keratin, type I cytoskeletal 13 [K07604]
- VIM (116832872): vimentin [K07606]
- 116824857: desmin [K07610]
- DES (116827868): desmin [K07610]
- KRAS (116830341): GTPase KRas isoform X1 [K07827]
- 116840087: GTPase HRas-like isoform X1 [K07827]
- NRAS (116816930): GTPase NRas [K07828]
- RRAS2 (116817231): ras-related protein R-Ras2 [K07830]
- RRAS (116818008): ras-related protein R-Ras [K07830]
- MRAS (116834018): ras-related protein M-Ras [K07831]
- RAC2 (116824114): ras-related C3 botulinum toxin substrate 2 [K07860]
- RAC3 (116815824): ras-related C3 botulinum toxin substrate 3 isoform X1 [K07861]
- LATS1 (116819785): serine/threonine-protein kinase LATS1 isoform X1 [K08791; EC 2.7.11.1]
- LATS2 (116823094): serine/threonine-protein kinase LATS2 [K08791; EC 2.7.11.1]
- CSNK1A1 (116833125): casein kinase I isoform X1 [K08957; EC 2.7.11.1]
- TEAD4 (116821690): transcriptional enhancer factor TEF-3 [K09448]
- TEAD3 (116829943): transcriptional enhancer factor TEF-5 isoform X1 [K09448]
- TEAD1 (116831651): transcriptional enhancer factor TEF-1 isoform X1 [K09448]
- JUP (116829881): junction plakoglobin [K10056]
- MYO1B (116815203): unconventional myosin-Ib isoform X1 [K10356]
- MYO1F (116820877): unconventional myosin-If isoform X1 [K10356]
- 116825340: unconventional myosin-Ie-like isoform X1 [K10356]
- MYO1E (116826697): unconventional myosin-Ie isoform X1 [K10356]
- MYO1A (116827712): unconventional myosin-Ia isoform X1 [K10356]
- MYO1C (116829438): unconventional myosin-Ic isoform X1 [K10356]
- MYO1D (116834674): unconventional myosin-Id [K10356]
- MYO1G (116836144): unconventional myosin-Ig [K10356]
- MYO1H (116839468): unconventional myosin-Ih [K10356]
- MYO7A (116819623): unconventional myosin-VIIa isoform X1 [K10359]
- 116816026: formin 1 [K10367]
- DSP (116818023): desmoplakin isoform X1 [K10381]
- PKP1 (116831710): plakophilin 1 [K10387]
- PKP2 (116825690): plakophilin-2 [K12642]
- ERBIN (116825243): erbb2-interacting protein [K12796]
- PPP1R1B (116831387): protein phosphatase 1 regulatory subunit 1B [K15494]
- YWHAB (116817324): 14-3-3 protein beta/alpha [K16197]
- YWHAQ (116823115): 14-3-3 protein theta [K16197]
- YWHAZ (116824433): 14-3-3 protein zeta/delta [K16197]
- YWHAG (116823471): 14-3-3 protein gamma [K16198]
- YWHAH (116827557): 14-3-3 protein eta [K16198]
- 116829416: protocadherin alpha [K16493]
- 116820216: protocadherin beta-16-like [K16494]
- 116820218: protocadherin beta-1-like [K16494]
- PCDH11X (116814602): protocadherin delta 1 [K16498]
- PCDH9 (116820774): protocadherin delta 1 [K16498]
- PCDH20 (116821739): protocadherin delta 1 [K16498]
- PCDH7 (116826248): protocadherin delta 1 [K16498]
- PCDH1 (116832150): protocadherin delta 1 [K16498]
- PCDH10 (116816117): protocadherin 12/17/18, delta 2 [K16499]
- PCDH19 (116819995): protocadherin 12/17/18, delta 2 [K16499, K28837]
- PCDH12 (116823977): protocadherin 12/17/18, delta 2 [K16499]
- 116826892: protocadherin 12/17/18, delta 2 [K16499]
- PCDH8 (116826894): protocadherin 12/17/18, delta 2 [K16499]
- PCDH17 (116829115): protocadherin 12/17/18, delta 2 [K16499]
- PCDH18 (116834009): protocadherin 12/17/18, delta 2 [K16499]
- 116837411: protocadherin 12/17/18, delta 2 [K16499]
- PCDH15 (116837191): protocadherin-15 [K16500]
- FAT3 (116818385): protocadherin Fat 1/3 [K16506]
- FAT2 (116819764): protocadherin Fat 1/3 [K16506]
- FAT1 (116836398): protocadherin Fat 1/3 [K16506]
- DCHS1 (116818170): protocadherin-16/23 [K16507]
- DCHS2 (116824078): protocadherin-16/23 [K16507]
- FAT4 (116821652): protocadherin Fat 4 [K16669]
- WTIP (116816983): LIM domain-containing protein [K16682]
- LIMD1 (116838163): LIM domain-containing protein [K16682]
- NF2 (116815893): merlin [K16684]
- 116821320: merlin [K16684]
- WWC1 (116822662): protein KIBRA [K16685]
- SAV1 (116822060): scaffold protein salvador [K16686]
- YAP1 (116814904): transcriptional coactivator YAP1 [K16687]
- WWTR1 (116839944): WW domain-containing transcription regulator protein 1 [K16820]
- 116838795: actin-related protein 2-B-like [K17260]
- ACTR2 (116840133): actin-related protein 2 isoform X1 [K17260]
- ROCK2 (116831963): rho-associated protein kinase 2 isoform X1 [K17388; EC 2.7.11.39]
- 116817569: actin-related protein 3 [K18584]
- ACTR3 (116826776): actin-related protein 3 [K18584]
- SHOC2 (116832671): leucine-rich repeat protein SHOC2 [K19613]
- ANKRD6 (116819629): ankyrin repeat domain-containing protein 6 [K21435]
- USH1C (116835931): harmonin [K21877]
- USH1G (116827502): Usher syndrome type-1G protein [K21878]
- TMC3 (116819849): transmembrane channel-like protein [K21988]
- TMC2 (116825600): transmembrane channel-like protein [K21988]
- TMC4 (116832376): transmembrane channel-like protein [K21988]
- TMC1 (116835361): transmembrane channel-like protein [K21988]
- TMC6 (116835892): transmembrane channel-like protein [K21988]
- TMC5 (116836516): transmembrane channel-like protein [K21988]
- TMC7 (116836529): transmembrane channel-like protein [K21988]
- CDH26 (116826114): cadherin 26 [K22658]
- LIMA1 (116825904): LIM domain and actin-binding protein 1 [K23026]
- EVL (116815277): Ena/VASP-like protein [K23487]
- CTNND2 (116827206): catenin delta-2 [K23491]
- CIB2 (116815052): calcium and integrin-binding protein 2 [K23837]
- LHFPL1 (116817151): LHFPL tetraspan subfamily member protein [K23893]
- LHFPL2 (116821373): LHFPL tetraspan subfamily member protein [K23893]
- LHFPL6 (116833567): LHFPL tetraspan subfamily member protein [K23893]
- LHFPL4 (116835786): LHFPL tetraspan subfamily member protein [K23893]
- LHFPL3 (116836937): LHFPL tetraspan subfamily member protein [K23893]
- LHFPL5 (116839135): LHFPL tetraspan subfamily member protein [K23893]
- TMIE (116823958): transmembrane inner ear expressed protein [K23907]
- PKP3 (116820557): plakophilin 3 [K28841]
